AMP biosynthesis via salvage pathway in Baekduia soli

Class: Purine metabolism. Proteins placed by automatic annotation (unreviewed entries).

Sub-pathway: AMP from ADP
Step 1 of 1: adenylate kinase (EC 2.7.4.3). Genes: adk (FSW04_23640, A0A5B8UAP4)
  AMP + ATP = 2 ADP [RHEA:12973]

Sub-pathway: AMP from adenine
Step 1 of 1: adenine phosphoribosyltransferase (EC 2.4.2.7). Genes: apt (FSW04_16970, A0A5B8U822)
  AMP + diphosphate = 5-phospho-alpha-D-ribose 1-diphosphate + adenine [RHEA:16609]
